A KEGG organism pathway
Organism: Halopseudomonas pelagia (Prokaryotes > Bacteria > other Gammaproteobacteria > Halopseudomonas)
Genes are placed on KEGG's reference pathway by orthology. The organism may not use every step.

## Reaction sequence 1 (genes listed for only part of it)
Step 1: Triacylglycerol => 1,2-Diacyl-sn-glycerol. Triacylglycerol + H2O <=> 1,2-Diacyl-sn-glycerol + Fatty acid (R02250, EC 3.1.1.3). Catalysed by triacylglycerol lipase: EAO82_20900, EAO82_00025.
Step 2: 1,2-Diacyl-sn-glycerol => 1-Acylglycerol. 1,2-Diacyl-sn-glycerol + H2O <=> 1-Acylglycerol + Fatty acid (R02687, EC 3.1.1.3). Catalysed by triacylglycerol lipase: EAO82_20900, EAO82_00025.
Step 3: 1-Acylglycerol => Glycerol. Reaction R01351. No gene is listed for this step.

## Further reactions
sn-Glycerol 3-phosphate => 1-Acyl-sn-glycerol 3-phosphate. sn-Glycerol 3-phosphate + Acyl-CoA <=> 1-Acyl-sn-glycerol 3-phosphate + CoA (R00851, EC 2.3.1.15). Catalysed by glycerol-3-phosphate O-acyltransferase: plsB (EAO82_06425).
1-Acyl-sn-glycerol 3-phosphate => Phosphatidate. Phosphatidate + CoA <=> 1-Acyl-sn-glycerol 3-phosphate + Acyl-CoA (R02241, EC 2.3.1.51). Catalysed by 1-acyl-sn-glycerol-3-phosphate acyltransferase: EAO82_02020.
1,2-Diacyl-sn-glycerol => Triacylglycerol. Triacylglycerol + CoA <=> 1,2-Diacyl-sn-glycerol + Acyl-CoA (R02251, EC 2.3.1.20). Catalysed by wax synthase / diacylglycerol O-acyltransferase: EAO82_17870.
Glycerol => sn-Glycerol 3-phosphate. ATP + Glycerol <=> ADP + sn-Glycerol 3-phosphate (R00847, EC 2.7.1.30). Catalysed by glycerol kinase: glpK (EAO82_09510).
Acyl phosphate + sn-Glycerol 3-phosphate => 1-Acyl-sn-glycerol 3-phosphate. Acyl phosphate + sn-Glycerol 3-phosphate <=> 1-Acyl-sn-glycerol 3-phosphate + Orthophosphate (R12241, EC 2.3.1.275). Catalysed by acyl phosphate:glycerol-3-phosphate acyltransferase: plsY (EAO82_19645).
1,2-Diacyl-sn-glycerol => Phosphatidate. ATP + 1,2-Diacyl-sn-glycerol <=> ADP + Phosphatidate (R02240, EC 2.7.1.107). Catalysed by diacylglycerol kinase (ATP): EAO82_06900, EAO82_00250.
D-Glyceraldehyde <=> D-Glycerate. D-Glyceraldehyde + NAD+ + H2O <=> D-Glycerate + NADH + H+ (R01752, EC 1.2.1.3). Catalysed by aldehyde dehydrogenase (NAD+): EAO82_09170, EAO82_13165, EAO82_00345.
D-Glycerate => 2-Phospho-D-glycerate. D-Glycerate + ATP <=> 2-Phospho-D-glycerate + ADP (R08572, EC 2.7.1.165). Catalysed by glycerate 2-kinase: EAO82_02285.
Acyl-[acyl-carrier protein] => Acyl phosphate. Acyl-[acyl-carrier protein] + Orthophosphate <=> Acyl phosphate + Acyl-carrier protein (R12240, EC 2.3.1.274). Catalysed by phosphate acyltransferase: plsX (EAO82_13950).

Name of this pathway: Glycerolipid metabolism - Halopseudomonas pelagia
KEGG pathway hpeg00561
Class: Metabolism > Lipid metabolism
